Reactions with no subsystem in unclassified Clostridiales 5 (metagenomic species pangenome msp_1302) (part 1 of 2)
Subsystem of Gut microbiome atlas model msp_1302, a genome-scale metabolic model of unclassified Clostridiales 5 (metagenomic species pangenome msp_1302). It holds 385 reactions.

1. Raffinose:raffinose alpha-D-galactosyltransferase, EC 2.4.1.166
   2 Melitose <-> Sucrose + 1F-alpha-D-Galactosylraffinose  (cytosol)

2. Triphosphate phosphohydrolase, EC 3.6.1.25, 3.6.1.1
   Phosphate + PPi -> H2O + Triphosphate  (cytosol)

3. adenylate kinase (Inorganic triphosphate), EC 2.7.4.3
   AMP + H+ + Triphosphate <-> ADP + PPi  (cytosol)

4. Adenosine 3',5'-bisphosphate 3'(2')-phosphohydrolase, EC 3.1.3.7
   H2O + Adenosine 3-5-bisphosphate -> Phosphate + AMP + H+  (cytosol)

5. S-Adenosyl-L-homocysteine aminohydrolase, EC 3.5.4.28
   NH3 + S-Inosyl-L-homocysteine -> H2O + S-Adenosyl-homocysteine + H+  (cytosol)

6. uroporphyrinogen methyltransferase, EC 2.1.1.107
   2 S-Adenosyl-L-methionine + UroporphyrinogenIII <-> 2 S-Adenosyl-homocysteine + 4 H+ + Sirohydrochlorin  (cytosol)

7. sirohydrochlorin ferrochelatase
   Fe2+ + Sirohydrochlorin <-> 2 H+ + Siroheme  (cytosol)

8. Biomass_Bacteria
   54.613 H2O + 59.98 ATP + 0.001787 NAD + 4.5e-05 NADH + 0.000335 NADPH + 0.000112 NADP + 0.000168 CoA + 0.01128 NH3 + 0.000223 FAD + 0.000223 Pyridoxal phosphate + 0.000223 S-Adenosyl-L-methionine + 0.000279 Acetyl-CoA + 0.2557 L-Glutamate + 0.000223 Heme + 0.003008 Mn2+ + 0.5953 Glycine + 0.003008 Zn2+ + 0.4991 L-Alanine + 0.2091 GTP + 0.3334 L-Lysine + 0.2342 L-Aspartate + 0.000223 GSH + 0.00376 Sulfate + 0.2874 L-Arginine + 0.1298 CTP + 0.2557 L-Glutamine + 0.2097 L-Serine + 0.000223 TPP + 0.003008 Cu2+ + 0.1493 L-Methionine + 0.1401 UTP + 0.004512 Ca2+ + 0.05523 L-Tryptophan + 0.18 L-Phenylalanine + 0.134 L-Tyrosine + 3.1e-05 Malonyl-CoA + 9.8e-05 Succinyl-CoA + 0.08899 L-Cysteine + 0.000223 Tetrahydrofolate + 0.004512 Cl- + 0.4378 L-Leucine + 0.02481 dATP + 0.03327 Putrescine + 0.0921 L-Histidine + 0.000223 5-10-Methylenetetrahydrofolate + 0.2148 L-Proline + 0.2342 L-Asparagine + 0.003008 Co2+ + 0.4119 L-Valine + 0.2465 L-Threonine + 0.000223 10-Formyltetrahydrofolate + 0.000223 Chorismate + 0.000223 Riboflavin + 0.02561 dGTP + 0.007519 Mg + 0.006744 Spermidine + 0.2823 L-Isoleucine + 0.000223 5-Methyltetrahydrofolate + 0.02561 dCTP + 0.02481 TTP + 0.000223 Siroheme + 5.5e-05 Bactoprenyl diphosphate + 0.006767 Fe2+ + 0.006767 fe3 + 0.001345 two linked disacharide tripeptide murein units (uncrosslinked, middle of chain) + 0.000605 two disacharide linked murein units, tripeptide crosslinked tetrapeptide (A2pm->D-ala) (middle of chain) + 0.005381 two linked disacharide tetrapeptide murein units (uncrosslinked, middle of chain) + 0.005448 two disacharide linked murein units, tetrapeptide corsslinked tetrapeptide (A2pm->D-ala) (middle of chain) + 0.000673 three disacharide linked murein units (tetrapeptide crosslinked tetrapeptide (A2pm->D-ala) & tetrapeptide corsslinked tetrapeptide (A2pm->D-ala)) (middle of chain) -> 59.81 ADP + 58.8062 Phosphate + 0.7498 PPi + 59.81 H+ + Biomass  (cytosol)

9. Acetamide amidohydrolase, EC 3.5.1.4
   H2O + Acetamide -> NH3 + Acetate  (cytosol)

10. O-Acetylhomoserine succinate-lyase (adding cysteine), EC 2.5.1.48
   Selenocysteine + O-Acetylhomoserine <-> Acetate + H+ + Selenocystathionine  (cytosol)

11. Selenocystathionine Lysteine-lyase (deaminating), EC 4.4.1.1
   H2O + Selenocystathionine <-> NH3 + 2-Oxobutyrate + Selenocysteine  (cytosol)

12. 2-oxobutanoate:ferredoxin 2-oxidoreductase (CoA-propionylating), EC 1.2.7.1, 1.2.7.2
   CoA + 2-Oxobutyrate + Oxidizedferredoxin <-> CO2 + H+ + Propionyl-CoA + Reducedferredoxin  (cytosol)

13. Ferredoxin:NADP+ oxidoreductase, EC 1.18.1.2
   NADP + H+ + Reducedferredoxin <-> NADPH + Oxidizedferredoxin  (cytosol)

14. Reduced ferredoxin:H+ oxidoreductase, EC 1.12.7.2
   2 Oxidizedferredoxin + H2 -> 2 H+ + 2 Reducedferredoxin  (cytosol)

15. 2-oxoglutarate synthase (rev), EC 1.2.7.3
   CO2 + H+ + Succinyl-CoA + Reducedferredoxin <-> CoA + 2-Oxoglutarate + Oxidizedferredoxin  (cytosol)

16. 2-oxoglutarate:[dihydrolipoyllysine-residue, EC 1.2.4.2
   2-Oxoglutarate + H+ + Lipoamide -> CO2 + S-Succinyldihydrolipoamide  (cytosol)

17. 4-Hydroxy-L-glutamate:2-oxoglutarate aminotransferase, EC 2.6.1.23, 2.6.1.1
   2-Oxoglutarate + 4-Hydroxy-L-glutamate <-> L-Glutamate + 4-Hydroxy-2-oxoglutarate  (cytosol)

18. 10-Formyltetrahydrofolate:L-glutamate ligase (ADP-forming), EC 6.3.2.12, 6.3.2.17
   ATP + L-Glutamate + 10-Formyltetrahydrofolate -> ADP + Phosphate + H+ + 10-Formyl-THF-L-glutamate  (cytosol)

19. 10-Formyltetrahydrofolyl L-glutamate:L-glutamate gamma-ligase, EC 6.3.2.17
   ATP + L-Glutamate + 10-Formyl-THF-L-glutamate -> ADP + Phosphate + H+ + 10-Formyl-THF-polyglutamate  (cytosol)

20. (5-Glutamyl)-peptide:amino-acid 5-glutamyltransferase, EC 2.3.2.2
   L-Glutamate + H+ + L-3-Cyanoalanine -> H2O + CO2 + gamma-Glutamyl-3-aminopropiononitrile  (cytosol)

21. (5-Glutamyl)-peptide:amino-acid 5-glutamyltransferase, EC 2.3.2.2
   H2O + R-S-Glutathione <-> L-Glutamate + R-S-Alanylglycine  (cytosol)

22. Oxalosuccinate:NADP+ oxidoreductase (decarboxylating), EC 1.1.1.42
   NADPH + CO2 + 2-Oxoglutarate -> NADP + 2 H+ + Oxalosuccinate  (cytosol)

23. rxn11732, EC 1.1.1.95
   NADH + 2-Oxoglutarate + H+ -> NAD + 2-Hydroxyglutarate  (cytosol)

24. rxn05938, EC 1.2.7.1
   CoA + Pyruvate + Oxidizedferredoxin -> CO2 + Acetyl-CoA + H+ + Reducedferredoxin  (cytosol)

25. Acetyl-CoA:maltose O-acetyltransferase, EC 2.3.1.79
   Acetyl-CoA + Maltose -> CoA + Acetyl-maltose  (cytosol)

26. KAS8, EC 2.3.1.41
   14 NADPH + Acetyl-CoA + 20 H+ + 7 Malonyl-CoA -> 6 H2O + 14 NADP + 8 CoA + 7 CO2 + Palmitate  (cytosol)

27. b-ketoacyl synthetase (n-C14:0), EC 2.3.1.41
   12 NADPH + Acetyl-CoA + 17 H+ + 6 Malonyl-CoA -> 5 H2O + 12 NADP + 7 CoA + 6 CO2 + Myristic acid  (cytosol)

28. Acyl-CoA:beta-D-galactoside 6-acetyltransferase, EC 2.3.1.18
   Acetyl-CoA + beta-D-Galactoside -> CoA + 6-Acetyl-beta-D-galactoside  (cytosol)

29. D-glucose O-acetyltransferase, EC 2.3.1.79
   Acetyl-CoA + D-Glucose -> CoA + 6-Acetyl-D-glucose  (cytosol)

30. b-ketoacyl synthetase (n-C18:0), EC 2.3.1.41
   16 NADPH + Acetyl-CoA + 23 H+ + 8 Malonyl-CoA -> 7 H2O + 16 NADP + 9 CoA + 8 CO2 + ocdca  (cytosol)

31. fatty-acid-CoA ligase (octadecanoate transport via vectoral Co-A coupling), EC 6.2.1.3
   ATP + CoA + H+ + ocdca -> PPi + AMP + strcoa  (cytosol)

32. G3POA_BS, EC 2.3.1.15
   Glycerol-3-phosphate + 0.1 Palmitoyl-CoA + 0.03 strcoa + 0.03 Myristoyl-CoA + 0.07 fa11coa + 0.17 fa12coa + 0.01 fa1coa + 0.2 fa3coa + 0.34 fa4coa + 0.05 fa6coa <-> CoA + 0.01 1ag3p_BS  (cytosol)

33. glycerol-3-phosphate O-acyltransferase, EC 2.3.1.15
   Glycerol-3-phosphate + 0.1 Palmitoyl-CoA + 0.03 strcoa + 0.03 Myristoyl-CoA + 0.07 Iso-C17:0 CoA + 0.17 Anteiso-C17:0 CoA + 0.01 Iso-C14:0 CoA + 0.2 Iso-C15:0 CoA + 0.34 Anteiso-C15:0 CoA + 0.05 Iso-C16:0 CoA <-> CoA + 0.01 1ag3p_BS  (cytosol)

34. stearoyl-1-acylglycerol-3-phosphate O-acyltransferase, EC 2.3.1.51
   strcoa + 1-octadecanoyl-sn-glycerol 3-phosphate -> CoA + 1,2-dioctadecanoyl-sn-glycerol 3-phosphate  (cytosol)

35. b-ketoacyl synthetase (n-C18:1), EC 2.3.1.41
   15 NADPH + Acetyl-CoA + 22 H+ + 8 Malonyl-CoA -> 7 H2O + 15 NADP + 9 CoA + 8 CO2 + octadecenoate  (cytosol)

36. fatty-acid-CoA ligase (octadecenoate transport via vectoral Co-A coupling), EC 6.2.1.3
   ATP + CoA + H+ + octadecenoate -> PPi + AMP + Octadecenoyl-CoA  (cytosol)

37. b-ketoacyl synthetase (n-C16:1), EC 2.3.1.41
   13 NADPH + Acetyl-CoA + 19 H+ + 7 Malonyl-CoA -> 6 H2O + 13 NADP + 8 CoA + 7 CO2 + hexadecenoate  (cytosol)

38. fatty-acid-CoA ligase (hexadecenoate transport via vectoral Co-A coupling), EC 6.2.1.3
   ATP + CoA + H+ + hexadecenoate -> PPi + AMP + Hexadecenoyl-CoA  (cytosol)

39. Ferredoxin:NAD oxidoreductase, EC 1.18.1.3
   NADH + Oxidizedferredoxin -> NAD + H+ + Reducedferredoxin  (cytosol)

40. D-Glucose-6-phosphate ketol-isomerase, EC 5.3.1.9
   D-glucose-6-phosphate <-> D-fructose-6-phosphate  (cytosol)

41. Pyrophosphate:D-fructose-6-phosphate 1-phosphotransferase, EC 2.7.1.90
   PPi + D-fructose-6-phosphate -> Phosphate + H+ + D-fructose-1,6-bisphosphate  (cytosol)

42. CTP:D-fructose-6-phosphate 1-phosphotransferase, EC 2.7.1.11
   CTP + D-fructose-6-phosphate -> CDP + D-fructose-1,6-bisphosphate  (cytosol)

43. CTP:pyruvate O2-phosphotransferase, EC 2.7.1.40
   Phosphoenolpyruvate + CDP -> Pyruvate + CTP  (cytosol)

44. N5-(L-1-carboxyethyl)-L-ornithine:NADP+ oxidoreductase, EC 1.5.1.24
   NADPH + Pyruvate + Ornithine + H+ -> H2O + NADP + N5-(L-1-Carboxyethyl)-L-ornithine  (cytosol)

45. Cystathionine L-homocysteine-lyase (deaminating), EC 4.4.1.8
   H2O + Cystathionine <-> NH3 + Pyruvate + Homocysteine  (cytosol)

46. PDH2, EC 1.2.7.1
   CoA + Pyruvate + FMN + H+ -> CO2 + Acetyl-CoA + FMNH2  (cytosol)

47. TMDSf, EC 2.1.1.45
   5-10-Methylenetetrahydrofolate + dUMP + FMNH2 <-> FMN + Tetrahydrofolate + dTMP  (cytosol)

48. glycine-cleavage system (lipoamide) irreversible, mitochondrial, EC 2.1.2.10
   Tetrahydrofolate + S-aminomethyldihydrolipoamide <-> NH3 + 5-10-Methylenetetrahydrofolate + Dihydrolipoamide  (cytosol)

49. 5-Methyltetrahyfrofolate:(acceptor) oxidoreductase, EC 1.5.1.20, 1.7.99.5
   5-10-Methylenetetrahydrofolate + FADH2 <-> FAD + 5-Methyltetrahydrofolate  (cytosol)

50. 5,10-Methylenetetrahydrofolate:tRNA-UpsiC, EC 2.1.1.74
   5-10-Methylenetetrahydrofolate + FADH2 + tRNA UpsiC -> FAD + Tetrahydrofolate + tRNA TpsiC  (cytosol)

51. Dihydrolipoamide:NAD+ oxidoreductase, EC 1.8.1.4
   NAD + Dihydrolipoamide <-> NADH + H+ + Lipoamide  (cytosol)

52. 2-Oxoadipate:lipoamde 2-oxidoreductase(decarboxylating and, EC 1.2.4.2
   H+ + Lipoamide + 2-Oxoadipate -> CO2 + S-Glutaryldihydrolipoamide  (cytosol)

53. glycine-cleavage complex (lipoamide), mitochondrial, EC 1.4.4.2
   Glycine + H+ + Lipoamide <-> CO2 + S-aminomethyldihydrolipoamide  (cytosol)

54. Hypothetical enzyme
   H2O + Pyruvate + Glyceraldehyde3-phosphate -> Phosphate + CO2 + 1-Deoxy-D-xylulose  (cytosol)

55. thiazole synthesis from xylulose
   L-Tyrosine + L-Cysteine + 1-Deoxy-D-xylulose -> H2O + CO2 + NH3 + Pyruvate + 2 H+ + 4-Methyl-5--2-hydroxyethyl-thiazole + 4-Hydroxy-benzylalcohol  (cytosol)

56. rxn90004, EC 2.7.1.40
   Pyruvate + dCTP <-> Phosphoenolpyruvate + dCDP  (cytosol)

57. UTP:pyruvate O2-phosphotransferase, EC 2.7.1.40
   UDP + Phosphoenolpyruvate -> Pyruvate + UTP  (cytosol)

58. rxn90005, EC 2.7.1.40
   Pyruvate + TTP <-> Phosphoenolpyruvate + dTDP  (cytosol)

59. ITP:pyruvate O2-phosphotransferase, EC 2.7.1.40
   Phosphoenolpyruvate + IDP -> Pyruvate + ITP  (cytosol)

60. ITP:D-fructose-6-phosphate 1-phosphotransferase, EC 2.7.1.11
   ITP + D-fructose-6-phosphate -> IDP + D-fructose-1,6-bisphosphate  (cytosol)

61. adentylate kinase (ITP), EC 2.7.4.3
   AMP + ITP <-> ADP + IDP  (cytosol)

62. ITP:Sedoheptulose 7-phosphate 1-phosphotransferase, EC 2.7.1.11
   ITP + Sedoheptulose7-phosphate -> IDP + Sedoheptulose 1,7-bisphosphate  (cytosol)

63. UTP:D-fructose-6-phosphate 1-phosphotransferase, EC 2.7.1.11
   UTP + D-fructose-6-phosphate -> UDP + D-fructose-1,6-bisphosphate  (cytosol)

64. UTP:Sedoheptulose 7-phosphate 1-phosphotransferase, EC 2.7.1.11
   UTP + Sedoheptulose7-phosphate -> UDP + Sedoheptulose 1,7-bisphosphate  (cytosol)

65. UDP-N-acetylglucosamine diphosphorylase, EC 2.7.7.23
   UTP + N-Acetyl-D-glucosamine1-phosphate <-> PPi + UDP-N-acetyl-D-galactosamine  (cytosol)

66. UDP-N-acetyl-D-galactosamine pyrophosphohydrolase (periplasm), EC 3.6.1.45
   H2O + UDP-N-acetyl-D-galactosamine -> UMP + N-Acetyl-D-galactosamine 1-phosphate  (cytosol)

67. UDPMurAc(oyl-L-Ala-D-gamma-Glu-L-Lys-D-Ala-D-Ala):undecaprenyl-, EC 2.7.8.13
   Undecaprenylphosphate + UDP-N-acetylmuramoyl-L-alanyl-D-glutamyl-L-lysyl-D-alanyl-D-alanine <-> UMP + N-acetylmuramoyl-L-alanyl-D-glutamyl-L-lysyl-D-alanyl-D-alanine-diphosphoundecaprenol  (cytosol)

68. UDP-N-acetylglucosamine-N-acetylmuramyl-(pentapeptide)pyrophosphoryl-undecaprenol N-acetylglucosamine transferase, EC 2.4.1.227
   UDP-N-acetylglucosamine + N-acetylmuramoyl-L-alanyl-D-glutamyl-L-lysyl-D-alanyl-D-alanine-diphosphoundecaprenol <-> UDP + Undecaprenyl-diphospho-N-acetylmuramoyl-(N-acetylglucosamine)-L-alanyl-D-glutamyl-L-lysyl-D-alanyl-D-alanine  (cytosol)

69. Undecaprenyl-diphospho-N-acetylmuramoyl-(N-acetylglucosamine)-, EC 6.3.1.2
   ATP + NH3 + Undecaprenyl-diphospho-N-acetylmuramoyl-(N-acetylglucosamine)-L-alanyl-D-glutamyl-L-lysyl-D-alanyl-D-alanine -> ADP + Phosphate + H+ + Undecaprenyl-diphospho-N-acetylmuramoyl-(N-acetylglucosamine)-L-alanyl-D-glutaminyl-L-lysyl-D-alanyl-D-alanine  (cytosol)

70. 4-hydroxy-benzyl-alcohol dehydrogenase
   NAD + 4-Hydroxy-benzylalcohol <-> NADH + H+ + p-Hydroxybenzaldehyde  (cytosol)

71. CTP:Sedoheptulose 7-phosphate 1-phosphotransferase, EC 2.7.1.11
   CTP + Sedoheptulose7-phosphate -> CDP + Sedoheptulose 1,7-bisphosphate  (cytosol)

72. ribonucleoside-triphosphate reductase (CTP) (flavodoxin)
   CTP + flavodoxin (reduced) <-> H2O + dCTP + flavodoxin (oxidized)  (cytosol)

73. flavodoxin reductase (NADPH), EC 1.18.1.2
   NADPH + H+ + flavodoxin (oxidized) <-> NADP + flavodoxin (reduced)  (cytosol)

74. ribonucleoside-triphosphate reductase (ATP) (flavodoxin)
   ATP + flavodoxin (reduced) <-> H2O + dATP + flavodoxin (oxidized)  (cytosol)

75. rxn90003, EC 2.7.2.3
   H+ + dATP + 3-Phosphoglycerate <-> dADP + 1,3-Bisphospho-D-glycerate  (cytosol)

76. rxn90002, EC 2.7.2.3
   H+ + 3-Phosphoglycerate + dGTP <-> 1,3-Bisphospho-D-glycerate + dGDP  (cytosol)

77. mevalonate kinase (ctp), EC 2.7.1.36
   CTP + Mevalonic acid -> CDP + 5-phosphomevalonate  (cytosol)

78. phosphopantothenate-cysteine ligase, EC 6.3.2.5
   CTP + L-Cysteine + 4-phosphopantothenate -> Phosphate + H+ + CDP + (R)-4'-Phosphopantothenoyl-L-cysteine  (cytosol)

79. Glycerone phosphate phosphohydrolase (alkaline optimum), EC 3.1.3.1
   H2O + Glycerone-phosphate -> Phosphate + H+ + Glycerone  (cytosol)

80. S-(5-deoxy-D-ribos-5-yl)-L-homocysteine homocysteine-lyase, EC 4.4.1.21
   H2O + S-Ribosylhomocysteine -> D-Ribose + Homocysteine  (cytosol)

81. N-D-ribosylpurine ribohydrolase, EC 3.2.2.1
   H2O + Nebularine <-> D-Ribose + Purine  (cytosol)

82. Purine nucleoside:orthophosphate ribosyltransferase, EC 2.4.2.1
   Phosphate + H+ + Nebularine <-> Purine + Ribose 1-phosphate  (cytosol)

83. Pyrimidine-nucleoside:orthophosphate alpha-D-ribosyltransferase, EC 2.4.2.2
   Phosphate + N-D-Ribosylpyrimidine <-> Pyrimidine + Ribose 1-phosphate  (cytosol)

84. citrate hydro-lyase, EC 4.2.1.3
   Citrate <-> Isocitrate  (cytosol)

85. Lactose 6-phosphate galactohydrolase, EC 3.2.1.23
   H2O + Lactose-6-phosphate -> Phosphate + H+ + LACT  (cytosol)

86. Lactose galactohydrolase, EC 3.2.1.108, 3.2.1.23
   H2O + LACT -> D-Glucose + Galactose  (cytosol)

87. Amylomaltase (maltohexaose), EC 2.4.1.25
   Maltose + Maltohexaose <-> D-Glucose + Maltoheptaose  (cytosol)

88. Glucokinase, EC 2.7.1.2
   ATP + D-Glucose -> ADP + beta-D-Glucose 6-phosphate  (cytosol)

89. beta-glucosidase (methyl-alpha-D-glucoside), EC 3.2.1.21
   H2O + alpha-Methyl-D-glucoside <-> D-Glucose + Methanol  (cytosol)

90. beta-glucosidase, EC 3.2.1.21
   H2O + beta-Methylglucoside <-> D-Glucose + Methanol  (cytosol)

91. Protein-L-glutamate-O4-methyl-ester acylhydrolase, EC 3.1.1.61
   H2O + Protein glutamate methyl ester <-> H+ + Methanol + Protein glutamate  (cytosol)

92. S-Adenosyl-L-methionine:protein-L-glutamate O-methyltransferase, EC 2.1.1.80
   S-Adenosyl-L-methionine + Protein glutamate -> S-Adenosyl-homocysteine + Protein glutamate methyl ester  (cytosol)

93. aldose-1-epimerase, EC 5.1.3.3
   beta D-Galactose <-> Galactose  (cytosol)

94. butanoate:NAD+ delta2-oxidoreductase, EC 1.3.1.31
   NADH + H+ + 2-Butenoate -> NAD + Butyrate  (cytosol)

95. Isomaltose 6-alpha-D-glucanohydrolase, EC 3.2.1.10
   H2O + Brachiose -> 2 D-Glucose  (cytosol)

96. Pyrimidine-5'-nucleotide phosphoribo(deoxyribo)hydrolase, EC 3.2.2.10
   H2O + Pyrimidine 5'-nucleotide -> 3 H+ + ribose-5-phosphate + Pyrimidine  (cytosol)

97. D-Sedoheptulose-7-phosphate:thiamin diphosphate, EC 2.2.1.1
   TPP + Sedoheptulose7-phosphate <-> ribose-5-phosphate + 2-(1,2-Dihydroxyethyl)-TPP  (cytosol)

98. D-xylulose-5-phosphate:thiamin diphosphate, EC 2.2.1.1, 2.2.1.3
   TPP + D-Xylulose5-phosphate <-> Glyceraldehyde3-phosphate + 2-(1,2-Dihydroxyethyl)-TPP  (cytosol)

99. ATP:streptomycin 3''-adenylyltransferase, EC 2.7.7.47
   ATP + Streptomycin -> PPi + 3''-Adenylylstreptomycin  (cytosol)

100. O-Succinyl-L-homoserine succinate-lyase (adding cysteine), EC 2.5.1.48, 4.2.99.9
   Succinate + Cystathionine <-> L-Cysteine + O-Succinyl-L-homoserine  (cytosol)

101. 2-Acyl-sn-glycero-3-phosphocholine acylhydrolase, EC 3.1.1.5
   H2O + 3-Lysolecithin -> Carboxylic acid + H+ + Glycerophosphocholine  (cytosol)

102. (R)-10-Hydroxystearate 10-hydro-lyase, EC 4.2.1.53
   H2O + Oleate -> (R)-10-Hydroxystearate  (cytosol)

103. D-O-Phosphoserine phosphohydrolase, EC 3.1.3.3
   H2O + D-O-Phosphoserine -> Phosphate + H+ + D-Serine  (cytosol)

104. dTDPglucose 4-epimerase, EC 5.1.3.2
   dTDPglucose <-> dTDP-galactose  (cytosol)

105. 3'-Ribonucleotide phosphohydrolase, EC 3.1.3.6
   H2O + 3'-Ribonucleotide -> Phosphate + H+ + Ribonucleoside  (cytosol)

106. 1-Palmitoylglycerol-3-phosphate:NADP+ oxidoreductase, EC 1.1.1.101
   NADPH + H+ + Palmitoylglycerone phosphate -> NADP + 1-Palmitoylglycerol 3-phosphate  (cytosol)

107. Nucleoside-2',3'-cyclic-phosphate 3'-nucleotidohydrolase, EC 3.1.4.16
   H2O + 2',3'-Cyclic nucleotide -> Nucleoside 3'-phosphate  (cytosol)

108. Galactosylglycerol galactohydrolase, EC 3.2.1.23
   H2O + Galactosylglycerol -> Glycerol + Galactose  (cytosol)

109. N-Acetylmuramoyl-Ala amidohydrolase, EC 3.5.1.28
   H2O + N-Acetylmuramoyl-Ala <-> L-Alanine + N-Acetyl-D-muramoate  (cytosol)

110. g-glutamyltransferase, EC 2.3.2.2
   L-Alanine + GSH <-> Cys-Gly + 5-L-Glutamyl-L-alanine  (cytosol)

111. N-Acetylmuramoyl-Ala amidohydrolase, EC 3.5.1.28
   H2O + N-Acetylmuramoyl-Ala <-> L-Alanine + N-Acetylmuramate  (cytosol)

112. Trihexosylceramide N-acetylhexosaminohydrolase, EC 3.2.1.52
   H2O + Globoside -> N-Acetyl-D-chondrosamine + Trihexosylceramide  (cytosol)

113. 3-Phospho-D-erythronate hydro-lyase, EC 4.2.1.11
   3-Phospho-D-erythronate <-> H2O + Phosphoenol-4-deoxy-3-tetrulosonate  (cytosol)

114. (S)-4-Amino-5-oxopentanoate:NADP+ 5-oxidoreductase, EC 1.2.1.41
   NADP + Phosphate + L-Glutamate1-semialdehyde <-> NADPH + L-Glutamyl 1-phosphate  (cytosol)

115. Glycodeoxycholate amidohydrolase, EC 3.5.1.24
   H2O + Glycodeoxycholate <-> Glycine + Deoxycholate  (cytosol)

116. acetyl-phosphate ammonia:thioredoxin disulfide, EC 1.21.4.2
   Phosphate + Glycine + 2 H+ + trdrd -> H2O + NH3 + Acetylphosphate + trdox  (cytosol)

117. Taurodeoxycholate amidohydrolase, EC 3.5.1.24
   H2O + Taurodeoxycholate <-> Taurine + Deoxycholate  (cytosol)

118. 1-(1-Alkenyl)-sn-glycero-3-phosphocholine acylhydrolase, EC 3.1.1.5
   H2O + 1-Alkenylglycerophosphocholine -> H+ + Glycerophosphocholine + Alkenate  (cytosol)

119. ATP:L-methione S-adenosyltransferase, EC 2.5.1.6
   H2O + ATP + Selenomethionine <-> Phosphate + PPi + Se-Adenosylselenomethionine  (cytosol)

120. rxn03282, EC 1.1.1.1
   NAD + 5beta-Cholestane-3alpha,7alpha,26-triol <-> NADH + H+ + 3alpha,7alpha-Dihydroxy-5beta-cholestan-26-al  (cytosol)

121. Undecaprenyl-diphospho-N-acetylmuramoyl-(N-acetylglucosamine)-, EC 6.3.1.2
   ATP + NH3 + Undecaprenyl-diphospho-N-acetylmuramoyl--N-acetylglucosamine-L-ala-D-glu-meso-2-6-diaminopimeloyl-D-ala-D-ala -> ADP + Phosphate + H+ + Undecaprenyl-diphospho-N-acetylmuramoyl-(N-acetylglucosamine)-L-alanyl-D-glutaminyl-meso-2,6-diaminopimeloyl-D-alanyl-D-alanine  (cytosol)

122. Gal-beta1->3GalNAc-beta1->4Gal-beta1->4Glc-beta1->1'Cer, EC 3.2.1.23
   H2O + GA1 -> Galactose + GA2  (cytosol)

123. beta-D-Galactosyl-1,4-beta-D-glucosylceramide, EC 3.2.1.52
   H2O + GA2 -> N-Acetyl-D-chondrosamine + LacCer  (cytosol)

124. Acylneuraminyl hydrolase, EC 3.2.1.18
   H2O + GQ1 -> Neu5Ac + GT1b  (cytosol)

125. rxn03467, EC 3.2.1.18
   H2O + GT1b -> Neu5Ac + GD1b  (cytosol)

126. rxn03548, EC 1.1.1.1
   trans-3-Chloro-2-propene-1-ol -> 2 H+ + 3-Chloroallyl aldehyde  (cytosol)

127. rxn03549, EC 1.1.1.1
   cis-3-Chloro-2-propene-1-ol -> 2 H+ + 3-Chloroallyl aldehyde  (cytosol)

128. trans-hexaprenyltranstransferase, EC 2.5.1.30
   Isopentenyldiphosphate + all-trans-Hexaprenyl diphosphate -> PPi + all-trans-Heptaprenyl diphosphate  (cytosol)

129. rxn12008, EC 2.5.1.-
   Isopentenyldiphosphate + all-trans-Heptaprenyl diphosphate -> PPi + Farnesylfarnesylgeraniol  (cytosol)

130. (E)-octaprenyl-diphosphate:isopentenyl-diphosphate, EC 2.5.1.11
   Isopentenyldiphosphate + Farnesylfarnesylgeraniol -> PPi + Solanesyl diphosphate  (cytosol)

131. (E)-nonaprenyl-diphosphate:isopentenyl-diphosphatenonaprenyltranstransferase, EC 2.5.1.-
   Isopentenyldiphosphate + Solanesyl diphosphate -> PPi + all trans Decaprenyl diphosphate  (cytosol)

132. di-trans,poly-cis-decaprenyl-diphosphate:isopentenyl-diphosphate, EC 2.5.1.31
   Isopentenyldiphosphate + all trans Decaprenyl diphosphate -> PPi + Bactoprenyl diphosphate  (cytosol)

133. murein polymerizing transglycosylase 2 (three linked units)
   Undecaprenyl-diphospho-N-acetylmuramoyl--N-acetylglucosamine-L-ala-D-glu-meso-2-6-diaminopimeloyl-D-ala-D-ala + two linked disacharide pentapeptide murein units (uncrosslinked, middle of chain) <-> Bactoprenyl diphosphate + three linked disacharide pentapeptide murein units (uncrosslinked, middle of chain)  (cytosol)

134. murein crosslinking transpeptidase 1A:(A2pm->D-ala) (periplasm)
   three linked disacharide pentapeptide murein units (uncrosslinked, middle of chain) <-> 2 D-Alanine + three disacharide linked murein units (pentapeptide crosslinked tetrapeptide (A2pm->D-ala) tetrapeptide corsslinked tetrapeptide (A2pm->D-ala)) (middle of chain)  (cytosol)

135. murein D,D-carboxypeptidase (murein5px4p) (periplasm), EC 3.4.16.4
   H2O + two disacharide linked murein units, pentapeptide crosslinked tetrapeptide (A2pm->D-ala) (middle of chain) <-> D-Alanine + two disacharide linked murein units, tetrapeptide corsslinked tetrapeptide (A2pm->D-ala) (middle of chain)  (cytosol)

136. murein D,D-carboxypeptidase (murein5px4px4p) (periplasm), EC 3.4.16.4
   H2O + three disacharide linked murein units (pentapeptide crosslinked tetrapeptide (A2pm->D-ala) tetrapeptide corsslinked tetrapeptide (A2pm->D-ala)) (middle of chain) <-> D-Alanine + three disacharide linked murein units (tetrapeptide crosslinked tetrapeptide (A2pm->D-ala) & tetrapeptide corsslinked tetrapeptide (A2pm->D-ala)) (middle of chain)  (cytosol)

137. murein D,D-carboxypeptidase (murein5p5p) (periplasm), EC 3.4.16.4
   H2O + two linked disacharide pentapeptide murein units (uncrosslinked, middle of chain) <-> D-Alanine + two linked disacharide pentapeptide and tetrapeptide murein units (uncrosslinked, middle of chain)  (cytosol)

138. murein D,D-carboxypeptidase (murein5p4p) (periplasm), EC 3.4.16.4
   H2O + two linked disacharide pentapeptide and tetrapeptide murein units (uncrosslinked, middle of chain) <-> D-Alanine + two linked disacharide tetrapeptide murein units (uncrosslinked, middle of chain)  (cytosol)

139. murein D,D-carboxypeptidase (murein5p3p) (periplasm), EC 3.4.16.4
   H2O + two linked disacharide pentapeptide and tripeptide murein units (uncrosslinked, middle of chain) <-> D-Alanine + two linked disacharide tetrapeptide and tripeptide murein units (uncrosslinked, middle of chain)  (cytosol)

140. murein L,D-carboxypeptidase (murein4p4p) (periplasm), EC 3.4.17.13
   H2O + two linked disacharide tetrapeptide murein units (uncrosslinked, middle of chain) <-> D-Alanine + two linked disacharide tetrapeptide and tripeptide murein units (uncrosslinked, middle of chain)  (cytosol)

141. murein L,D-carboxypeptidase (murein4p3p) (periplasm), EC 3.4.17.13
   H2O + two linked disacharide tetrapeptide and tripeptide murein units (uncrosslinked, middle of chain) <-> D-Alanine + two linked disacharide tripeptide murein units (uncrosslinked, middle of chain)  (cytosol)

142. murein D,D-endopeptidase (murein5px4p) (periplasm)
   H2O + two disacharide linked murein units, pentapeptide crosslinked tetrapeptide (A2pm->D-ala) (middle of chain) <-> two linked disacharide pentapeptide and tetrapeptide murein units (uncrosslinked, middle of chain)  (cytosol)

143. nitric oxide, NAD(P)H2:oxygen oxidoreductase, EC 1.14.12.17
   NADH + 2 O2 + 2 NO -> NAD + H+ + 2 Nitrate  (cytosol)

144. nitric oxide, NADPH2:oxygen oxidoreductase, EC 1.14.12.17
   NADPH + 2 O2 + 2 NO -> NADP + H+ + 2 Nitrate  (cytosol)

145. L-iditol:NAD+ 2-oxidoreductase, EC 1.1.1.14
   NADH + H+ + L-Sorbose -> NAD + L-Iditol  (cytosol)

146. 5'-ribonucleotide phosphohydrolase, EC 3.1.3.5
   H2O + 5'-Ribonucleotide -> Phosphate + H+ + Ribonucleoside  (cytosol)

147. KAS1, EC 2.3.1.41
   10 NADPH + 14 H+ + 5 Malonyl-CoA + Isobutyryl-CoA -> 4 H2O + 10 NADP + 6 CoA + 5 CO2 + fa1  (cytosol)

148. FACOAL140(ISO), EC 6.2.1.3
   ATP + CoA + H+ + fa1 -> PPi + AMP + fa1coa  (cytosol)

149. isotetradecanoyl-glycerol-3-phosphate O-acyltransferase, EC 2.3.1.15
   Glycerol-3-phosphate + fa1coa -> CoA + 1-isotetradecanoyl-sn-glycerol 3-phosphate  (cytosol)

150. isotetradecanoyl-1-acylglycerol-3-phosphate O-acyltransferase, EC 2.3.1.51
   fa1coa + 1-isotetradecanoyl-sn-glycerol 3-phosphate -> CoA + 1,2-diisotetradecanoyl-sn-glycerol 3-phosphate  (cytosol)

151. fatty-acid--CoA ligase (Iso-C14:0), EC 6.2.1.3
   ATP + CoA + H+ + fa1 -> PPi + AMP + Iso-C14:0 CoA  (cytosol)

152. KAS11, EC 2.3.1.41
   12 NADPH + 17 H+ + 6 Malonyl-CoA + Isovaleryl-CoA -> 5 H2O + 12 NADP + 7 CoA + 6 CO2 + fa11  (cytosol)

153. FACOAL170(ISO), EC 6.2.1.3
   ATP + CoA + H+ + fa11 -> PPi + AMP + fa11coa  (cytosol)

154. isoheptadecanoyl-glycerol-3-phosphate O-acyltransferase, EC 2.3.1.15
   Glycerol-3-phosphate + fa11coa -> CoA + 1-isoheptadecanoyl-sn-glycerol 3-phosphate  (cytosol)

155. isoheptadecanoyl-1-acylglycerol-3-phosphate O-acyltransferase, EC 2.3.1.51
   fa11coa + 1-isoheptadecanoyl-sn-glycerol 3-phosphate -> CoA + 1,2-diisoheptadecanoyl-sn-glycerol 3-phosphate  (cytosol)

156. fatty-acid--CoA ligase (Iso-C17:0), EC 6.2.1.3
   ATP + CoA + H+ + fa11 -> PPi + AMP + Iso-C17:0 CoA  (cytosol)

157. KAS12, EC 2.3.1.41
   12 NADPH + 17 H+ + 6 Malonyl-CoA + 2-Methylbutyryl-CoA -> 5 H2O + 12 NADP + 7 CoA + 6 CO2 + fa12  (cytosol)

158. FACOAL170(anteiso), EC 6.2.1.3
   ATP + CoA + H+ + fa12 -> PPi + AMP + fa12coa  (cytosol)

159. anteisoheptadecanoyl-glycerol-3-phosphate O-acyltransferase, EC 2.3.1.15
   Glycerol-3-phosphate + fa12coa -> CoA + 1-anteisoheptadecanoyl-sn-glycerol 3-phosphate  (cytosol)

160. anteisoheptadecanoyl-1-acylglycerol-3-phosphate O-acyltransferase, EC 2.3.1.51
   fa12coa + 1-anteisoheptadecanoyl-sn-glycerol 3-phosphate -> CoA + 1,2-dianteisoheptadecanoyl-sn-glycerol 3-phosphate  (cytosol)

161. fatty-acid--CoA ligase (anteiso-C17:0), EC 6.2.1.3
   ATP + CoA + H+ + fa12 -> PPi + AMP + Anteiso-C17:0 CoA  (cytosol)

162. KAS3, EC 2.3.1.41
   10 NADPH + 14 H+ + 5 Malonyl-CoA + Isovaleryl-CoA -> 4 H2O + 10 NADP + 6 CoA + 5 CO2 + fa3  (cytosol)

163. FACOAL150(ISO), EC 6.2.1.3
   ATP + CoA + H+ + fa3 -> PPi + AMP + fa3coa  (cytosol)

164. isopentadecanoyl-glycerol-3-phosphate O-acyltransferase, EC 2.3.1.15
   Glycerol-3-phosphate + fa3coa -> CoA + 1-isopentadecanoyl-sn-glycerol 3-phosphate  (cytosol)

165. isopentadecanoyl-1-acylglycerol-3-phosphate O-acyltransferase, EC 2.3.1.51
   fa3coa + 1-isopentadecanoyl-sn-glycerol 3-phosphate -> CoA + 1,2-diisopentadecanoyl-sn-glycerol 3-phosphate  (cytosol)

166. fatty-acid--CoA ligase (Iso-C15:0), EC 6.2.1.3
   ATP + CoA + H+ + fa3 -> PPi + AMP + Iso-C15:0 CoA  (cytosol)

167. KAS4, EC 2.3.1.41
   10 NADPH + 14 H+ + 5 Malonyl-CoA + 2-Methylbutyryl-CoA -> 4 H2O + 10 NADP + 6 CoA + 5 CO2 + fa4  (cytosol)

168. FACOAL150(anteiso), EC 6.2.1.3
   ATP + CoA + H+ + fa4 -> PPi + AMP + fa4coa  (cytosol)

169. anteisopentadecanoyl-glycerol-3-phosphate O-acyltransferase, EC 2.3.1.15
   Glycerol-3-phosphate + fa4coa -> CoA + 1-anteisopentadecanoyl-sn-glycerol 3-phosphate  (cytosol)

170. anteisopentadecanoyl-1-acylglycerol-3-phosphate O-acyltransferase, EC 2.3.1.51
   fa4coa + 1-anteisopentadecanoyl-sn-glycerol 3-phosphate -> CoA + 1,2-dianteisopentadecanoyl-sn-glycerol 3-phosphate  (cytosol)

171. fatty-acid--CoA ligase (anteiso-C15:0), EC 6.2.1.3
   ATP + CoA + H+ + fa4 -> PPi + AMP + Anteiso-C15:0 CoA  (cytosol)

172. KAS6, EC 2.3.1.41
   12 NADPH + 17 H+ + 6 Malonyl-CoA + Isobutyryl-CoA -> 5 H2O + 12 NADP + 7 CoA + 6 CO2 + fa6  (cytosol)

173. FACOAL160(ISO), EC 6.2.1.3
   ATP + CoA + H+ + fa6 -> PPi + AMP + fa6coa  (cytosol)

174. isohexadecanoyl-glycerol-3-phosphate O-acyltransferase, EC 2.3.1.15
   Glycerol-3-phosphate + fa6coa -> CoA + 1-isohexadecanoyl-sn-glycerol 3-phosphate  (cytosol)

175. isohexadecanoyl-1-acylglycerol-3-phosphate O-acyltransferase, EC 2.3.1.51
   fa6coa + 1-isohexadecanoyl-sn-glycerol 3-phosphate -> CoA + 1,2-diisohexadecanoyl-sn-glycerol 3-phosphate  (cytosol)

176. fatty-acid--CoA ligase (Iso-C16:0), EC 6.2.1.3
   ATP + CoA + H+ + fa6 -> PPi + AMP + Iso-C16:0 CoA  (cytosol)

177. cysteine synthase (Thiosulfate), EC 4.2.99.8, 2.5.1.47, 2.5.1.49
   H2S2O3 + O-Acetyl-L-serine + trdrd -> Acetate + Sulfite + L-Cysteine + trdox  (cytosol)

178. Chloride:hydrogen-peroxide oxidoreductase, EC 1.11.1.10
   H2O2 + 2 Cl- + 2 RH <-> 2 H2O + 2 RCl  (cytosol)

179. rxn05778, EC 1.4.1.1, 1.4.1.2, 1.4.1.3, 1.4.1.4, 1.4.1.5, 1.4.1.7, 1.4.1.8, 1.4.1.9, 1.4.1.10, 1.4.1.12, 1.4.1.15, 1.4.1.19, 1.4.1.20
   NADH + NH3 + 2-Oxo acid -> H2O + NAD + alpha-Amino acid  (cytosol)

180. rxn05779, EC 1.4.1.1, 1.4.1.2, 1.4.1.3, 1.4.1.4, 1.4.1.5, 1.4.1.7, 1.4.1.8, 1.4.1.9, 1.4.1.10, 1.4.1.12, 1.4.1.15, 1.4.1.19, 1.4.1.20
   NADPH + NH3 + 2-Oxo acid -> H2O + NADP + alpha-Amino acid  (cytosol)

181. 3-Acylpyruvate acylhydrolase, EC 3.7.1.5
   H2O + 3-Acylpyruvate -> Pyruvate + Carboxylic acid + H+  (cytosol)

182. Secondary_alcohol:NAD+ oxidoreductase, EC 1.1.1.1
   NADH + H+ + Ketone -> NAD + Secondary alcohol  (cytosol)

183. primary_alcohol:NADP+ oxidoreductase, EC 1.1.1.2, 1.1.1.71
   NADPH + H+ + RCHO -> NADP + 1-Alcohol  (cytosol)

184. Orthophosphoric-monoester phosphohydrolase (alkaline optimum), EC 3.1.3.1, 3.1.3.2
   H2O + Phosphate monoester -> Phosphate + Alcohol + H+  (cytosol)

185. 2-Lysophosphatidylcholine acylhydrolase, EC 3.1.1.5
   2 H2O + Lecithin -> 2 Carboxylic acid + 2 H+ + Glycerophosphocholine  (cytosol)

186. NADH:ubiquinone oxidoreductase, EC 1.6.5.3
   NADH + H+ + Q -> NAD + QH2  (cytosol)

187. rxn06285, EC 2.1.1.72
   S-Adenosyl-L-methionine + DNA adenine -> S-Adenosyl-homocysteine + H+ + DNA 6-methylaminopurine  (cytosol)

188. tRNA-uridine uracilmutase, EC 5.4.99.12
   tRNA uridine -> tRNA pseudouridine  (cytosol)

189. S-Adenosyl-L-methionine:unsaturated-phospholipid methyltransferase, EC 2.1.1.79
   S-Adenosyl-L-methionine + Phospholipid olefinic fatty acid -> S-Adenosyl-homocysteine + H+ + Phospholipid cyclopropane fatty acid  (cytosol)

190. rxn06394, EC 3.2.1.18
   H2O + GM3 -> Neu5Ac + LacCer  (cytosol)

191. tRNA-guanine:queuine tRNA-ribosyltransferase, EC 2.4.2.29
   Base Q + tRNA guanine -> H+ + Guanine + tRNA queuine  (cytosol)

192. (S)-2-haloacid halidohydrolase, EC 3.8.1.2, 3.8.1.10
   H2O + (S)-2-Haloacid <-> 2 H+ + Halide + (R)-2-Hydroxyacid  (cytosol)

193. Monocarboxylic acid amide amidohydrolase, EC 3.5.1.4
   H2O + Monocarboxylic acid amide -> NH3 + Carboxylic acid  (cytosol)

194. S-(2-Hydroxyacyl)glutathione hydrolase, EC 3.1.2.6
   H2O + S-(2-Hydroxyacyl)glutathione -> GSH + 2-Hydroxy carboxylate  (cytosol)

195. arsenate reductase, EC 1.20.4.1
   2 GSH + 2 H+ + Arsenate <-> H2O + Oxidized glutathione + Arsenite  (cytosol)

196. glutathione:NAD+ oxidoreductase, EC 1.8.1.7
   NADH + H+ + Oxidized glutathione -> NAD + 2 GSH  (cytosol)

197. (5-Glutamyl)-peptide:amino-acid 5-glutamyltransferase, EC 2.3.2.2
   H+ + Amino acid + (5-L-Glutamyl)-peptide <-> Peptide + 5-L-Glutamyl amino acid  (cytosol)

198. (5-Glutamyl)-peptide:amino-acid 5-glutamyltransferase, EC 2.3.2.2
   H+ + Se-Methylselenocysteine + (5-L-Glutamyl)-peptide <-> 5-L-Glutamyl-Se-methylselenocysteine + Peptide  (cytosol)

199. Aminoacyl-tRNA aminoacylhydrolase, EC 3.1.1.29
   H2O + N-Substituted aminoacyl-tRNA -> H+ + tRNA + N-Substituted amino acid  (cytosol)

200. 2'-Deoxyribonucleoside triphosphate:oxydized-thioredoxin, EC 1.17.4.2
   Ribonucleoside triphosphate + trdrd -> H2O + 2'-Deoxyribonucleoside triphosphate + trdox  (cytosol)

201. Biotin:apo-[acetyl-CoA:carbondioxide ligase (ADP-forming)] ligase, EC 6.3.4.15
   ATP + H+ + BIOT + Apo-[acetyl-CoA carboxylase] -> PPi + AMP + Holo-[acetyl-CoA carboxylase]  (cytosol)